Organism: Celeribacter halophilus. Proteins placed by automatic annotation (unreviewed entries).

Sub-pathway: pyridoxine 5'-phosphate from D-erythrose 4-phosphate
Step 3 of 5: phosphoserine transaminase (EC 2.6.1.52). Genes: serC (SAMN04488138_1145, A0A1I3V8P0)
  4-(phosphooxy)-L-threonine + 2-oxoglutarate = (R)-3-hydroxy-2-oxo-4-phosphooxybutanoate + L-glutamate [RHEA:16573]
  O-phospho-L-serine + 2-oxoglutarate = 3-phosphooxypyruvate + L-glutamate [RHEA:14329]
Step 4 of 5: 4-hydroxythreonine-4-phosphate dehydrogenase (EC 1.1.1.262). Genes: pdxA (SAMN04488138_108149, A0A1I3TH58)
  4-(phosphooxy)-L-threonine + NAD(+) = 3-amino-2-oxopropyl phosphate + CO2 + NADH [RHEA:32275]
Step 5 of 5: pyridoxine 5'-phosphate synthase (EC 2.6.99.2). Genes: pdxJ (SAMN04488138_10743, A0A1I3SSG2)
  3-amino-2-oxopropyl phosphate + 1-deoxy-D-xylulose 5-phosphate = pyridoxine 5'-phosphate + phosphate + 2 H2O + H(+) [RHEA:15265]

Pathway: pyridoxine 5'-phosphate biosynthesis (cofactor biosynthesis) in Celeribacter halophilus.
